Glycerolipid metabolism in Peromyscus maniculatus bairdii

Class: Lipid metabolism. Proteins placed by automatic annotation (unreviewed entries).

Member: diacylglycerol kinase (ATP) (EC 2.7.1.107). Genes: Dgkh (A0A8C8UPU7)
  a 1,2-diacyl-sn-glycerol + ATP = a 1,2-diacyl-sn-glycero-3-phosphate + ADP + H(+) [RHEA:10272]
  1,2-di-(9Z-octadecenoyl)-sn-glycerol + ATP = 1,2-di-(9Z-octadecenoyl)-sn-glycero-3-phosphate + ADP + H(+) [RHEA:40327]
Member: diacylglycerol kinase (ATP) (EC 2.7.1.107); acylglycerol kinase (EC 2.7.1.94); ceramide kinase (EC 2.7.1.138). Genes: Agk (A0A6I9MHV7)
  a 1,2-diacyl-sn-glycerol + ATP = a 1,2-diacyl-sn-glycero-3-phosphate + ADP + H(+) [RHEA:10272]
  1,2-di-(9Z-octadecenoyl)-sn-glycerol + ATP = 1,2-di-(9Z-octadecenoyl)-sn-glycero-3-phosphate + ADP + H(+) [RHEA:40327]
  a 1-acyl-sn-glycerol + ATP = a 1-acyl-sn-glycero-3-phosphate + ADP + H(+) [RHEA:33747]
  1-(5Z,8Z,11Z,14Z-eicosatetraenoyl)-sn-glycerol + ATP = 1-(5Z,8Z,11Z,14Z-eicosatetraenoyl)-sn-glycero-3-phosphate + ADP + H(+) [RHEA:43328]
  a monoacylglycerol + ATP = a monoacyl-sn-glycero-3-phosphate + ADP + H(+) [RHEA:19293]
  a 2-acylglycerol + ATP = a 2-acyl-sn-glycerol 3-phosphate + ADP + H(+) [RHEA:39847]
  an N-acylsphing-4-enine + ATP = an N-acylsphing-4-enine 1-phosphate + ADP + H(+) [RHEA:17929]
  1-hexadecanoyl-sn-glycerol + ATP = 1-hexadecanoyl-sn-glycero-3-phosphate + ADP + H(+) [RHEA:43308]
  N-(hexanoyl)sphing-4-enine + ATP = N-hexanoylsphing-4-enine 1-phosphate + ADP + H(+) [RHEA:43312]
  2-(5Z,8Z,11Z,14Z-eicosatetraenoyl)-glycerol + ATP = 2-(5Z,8Z,11Z,14Z-eicosatetraenoyl)-sn-glycero-3-phosphate + ADP + H(+) [RHEA:43316]
  1-(9Z-octadecenoyl)-sn-glycerol + ATP = 1-(9Z-octadecenoyl)-sn-glycero-3-phosphate + ADP + H(+) [RHEA:41079]
Member: diacylglycerol kinase (ATP) (EC 2.7.1.107). Genes: Dgki (A0A6J0CVA7)
  a 1,2-diacyl-sn-glycerol + ATP = a 1,2-diacyl-sn-glycero-3-phosphate + ADP + H(+) [RHEA:10272]
  1,2-di-(9Z-octadecenoyl)-sn-glycerol + ATP = 1,2-di-(9Z-octadecenoyl)-sn-glycero-3-phosphate + ADP + H(+) [RHEA:40327]
  1-octadecanoyl-2-(5Z,8Z,11Z,14Z-eicosatetraenoyl)-sn-glycerol + ATP = 1-octadecanoyl-2-(5Z,8Z,11Z,14Z-eicosatetraenoyl)-sn-glycero-3-phosphate + ADP + H(+) [RHEA:40323]
Member: diacylglycerol kinase (ATP) (EC 2.7.1.107); alkylglycerol kinase (EC 2.7.1.93). Genes: Dgkq (A0A6I9LWF4)
  a 1,2-diacyl-sn-glycerol + ATP = a 1,2-diacyl-sn-glycero-3-phosphate + ADP + H(+) [RHEA:10272]
  1,2-di-(9Z-octadecenoyl)-sn-glycerol + ATP = 1,2-di-(9Z-octadecenoyl)-sn-glycero-3-phosphate + ADP + H(+) [RHEA:40327]
  1-octadecanoyl-2-(5Z,8Z,11Z,14Z-eicosatetraenoyl)-sn-glycerol + ATP = 1-octadecanoyl-2-(5Z,8Z,11Z,14Z-eicosatetraenoyl)-sn-glycero-3-phosphate + ADP + H(+) [RHEA:40323]
  1-O-hexadecyl-2-acetyl-sn-glycerol + ATP = 1-O-hexadecyl-2-acetyl-sn-glycero-3-phosphate + ADP + H(+) [RHEA:41676]
  1-O-hexadecyl-sn-glycerol + ATP = 1-O-hexadecyl-sn-glycero-3-phosphate + ADP + H(+) [RHEA:41672]
  1-O-alkyl-2-acyl-sn-glycerol + ATP = 1-O-alkyl-2-acyl-sn-glycero-3-phosphate + ADP + H(+) [RHEA:44072]
  a 1-O-alkyl-sn-glycerol + ATP = a 1-O-alkyl-sn-glycero-3-phosphate + ADP + H(+) [RHEA:16937]
Member: diacylglycerol kinase (ATP) (EC 2.7.1.107). Genes: Dgkg (A0A6J0E1E3)
  a 1,2-diacyl-sn-glycerol + ATP = a 1,2-diacyl-sn-glycero-3-phosphate + ADP + H(+) [RHEA:10272]
  1,2-di-(9Z-octadecenoyl)-sn-glycerol + ATP = 1,2-di-(9Z-octadecenoyl)-sn-glycero-3-phosphate + ADP + H(+) [RHEA:40327]
  1-octadecanoyl-2-(5Z,8Z,11Z,14Z-eicosatetraenoyl)-sn-glycerol + ATP = 1-octadecanoyl-2-(5Z,8Z,11Z,14Z-eicosatetraenoyl)-sn-glycero-3-phosphate + ADP + H(+) [RHEA:40323]
  1,2-didecanoyl-sn-glycerol + ATP = 1,2-didecanoyl-sn-glycero-3-phosphate + ADP + H(+) [RHEA:43428]
Member: diacylglycerol kinase (ATP) (EC 2.7.1.107). Genes: Dgkg (A0A6I9LM17), Dgkb (A0A6I9LSY4)
  a 1,2-diacyl-sn-glycerol + ATP = a 1,2-diacyl-sn-glycero-3-phosphate + ADP + H(+) [RHEA:10272]
  1,2-di-(9Z-octadecenoyl)-sn-glycerol + ATP = 1,2-di-(9Z-octadecenoyl)-sn-glycero-3-phosphate + ADP + H(+) [RHEA:40327]
  1-octadecanoyl-2-(5Z,8Z,11Z,14Z-eicosatetraenoyl)-sn-glycerol + ATP = 1-octadecanoyl-2-(5Z,8Z,11Z,14Z-eicosatetraenoyl)-sn-glycero-3-phosphate + ADP + H(+) [RHEA:40323]
  1,2-didecanoyl-sn-glycerol + ATP = 1,2-didecanoyl-sn-glycero-3-phosphate + ADP + H(+) [RHEA:43428]
  1-octadecanoyl-2-(9Z,12Z)-octadecadienoyl-sn-glycerol + ATP = 1-octadecanoyl-2-(9Z,12Z-octadecadienoyl)-sn-glycero-3-phosphate + ADP + H(+) [RHEA:40339]
Member: diacylglycerol kinase (ATP) (EC 2.7.1.107); alkylglycerol kinase (EC 2.7.1.93). Genes: ENSPEMG00000009628.2 (A0A8C8T6T4)
  a 1,2-diacyl-sn-glycerol + ATP = a 1,2-diacyl-sn-glycero-3-phosphate + ADP + H(+) [RHEA:10272]
  1,2-di-(9Z-octadecenoyl)-sn-glycerol + ATP = 1,2-di-(9Z-octadecenoyl)-sn-glycero-3-phosphate + ADP + H(+) [RHEA:40327]
  1-octadecanoyl-2-(5Z,8Z,11Z,14Z-eicosatetraenoyl)-sn-glycerol + ATP = 1-octadecanoyl-2-(5Z,8Z,11Z,14Z-eicosatetraenoyl)-sn-glycero-3-phosphate + ADP + H(+) [RHEA:40323]
  1,2-didecanoyl-sn-glycerol + ATP = 1,2-didecanoyl-sn-glycero-3-phosphate + ADP + H(+) [RHEA:43428]
  1-O-hexadecyl-2-acetyl-sn-glycerol + ATP = 1-O-hexadecyl-2-acetyl-sn-glycero-3-phosphate + ADP + H(+) [RHEA:41676]
  1-O-hexadecyl-sn-glycerol + ATP = 1-O-hexadecyl-sn-glycero-3-phosphate + ADP + H(+) [RHEA:41672]
  1-O-alkyl-2-acyl-sn-glycerol + ATP = 1-O-alkyl-2-acyl-sn-glycero-3-phosphate + ADP + H(+) [RHEA:44072]
  a 1-O-alkyl-sn-glycerol + ATP = a 1-O-alkyl-sn-glycero-3-phosphate + ADP + H(+) [RHEA:16937]
  1-O-hexadecyl-2-(9Z-octadecenoyl)-sn-glycerol + ATP = 1-O-hexadecyl-2-(9Z-octadecenoyl)-sn-glycero-3-phosphate + ADP + H(+) [RHEA:40407]
  1-O-hexadecyl-2-(5Z,8Z,11Z,14Z-eicosatetraenoyl)-sn-glycerol + ATP = 1-O-hexadecyl-2-(5Z,8Z,11Z,14Z-eicosatetraenoyl)-sn-glycero-3-phosphate + ADP + H(+) [RHEA:40403]
  1-hexadecanoyl-2-(9Z-octadecenoyl)-sn-glycerol + ATP = 1-hexadecanoyl-2-(9Z-octadecenoyl)-sn-glycero-3-phosphate + ADP + H(+) [RHEA:43416]
  1,2-di-(5Z,8Z,11Z,14Z)-eicosatetraenoyl-sn-glycerol + ATP = 1,2-di-(5Z,8Z,11Z,14Z)-eicosatetraenoyl-sn-glycero-3-phosphate + ADP + H(+) [RHEA:40351]
  1-eicosanoyl-2-(5Z,8Z,11Z,14Z)-eicosatetraenoyl-sn-glycerol + ATP = 1-eicosanoyl-2-(5Z,8Z,11Z,14Z)-eicosatetraenoyl-sn-glycero-3-phosphate + ADP + H(+) [RHEA:40331]
  1-hexadecanoyl-2-(5Z,8Z,11Z,14Z-eicosatetraenoyl)-sn-glycerol + ATP = 1-hexadecanoyl-2-(5Z,8Z,11Z,14Z-eicosatetraenoyl)-sn-glycero-3-phosphate + ADP + H(+) [RHEA:40335]
  1-(9Z-octadecenoyl)-2-hexadecanoyl-sn-glycerol + ATP = 1-(9Z)-octadecenoyl-2-hexadecanoyl-sn-glycero-3-phosphate + ADP + H(+) [RHEA:43420]
  1,2-ditetradecanoyl-sn-glycerol + ATP = 1,2-ditetradecanoyl-sn-glycero-3-phosphate + ADP + H(+) [RHEA:43444]
  1-octadecanoyl-2-(4Z,7Z,10Z,13Z,16Z,19Z-docosahexaenoyl)-sn-glycerol + ATP = 1-octadecanoyl-2-(4Z,7Z,10Z,13Z,16Z,19Z-docosahexaenoyl)-sn-glycero-3-phosphate + ADP + H(+) [RHEA:40359]
  1-octadecanoyl-2-(9Z-octadecenoyl)-sn-glycerol + ATP = 1-octadecanoyl-2-(9Z-octadecenoyl)-sn-glycero-3-phosphate + ADP + H(+) [RHEA:43424]
Member: diacylglycerol kinase (ATP) (EC 2.7.1.107); alkylglycerol kinase (EC 2.7.1.93). Genes: ENSPEMG00000009628.2 (A0A8C8TFK3)
  a 1,2-diacyl-sn-glycerol + ATP = a 1,2-diacyl-sn-glycero-3-phosphate + ADP + H(+) [RHEA:10272]
  1,2-di-(9Z-octadecenoyl)-sn-glycerol + ATP = 1,2-di-(9Z-octadecenoyl)-sn-glycero-3-phosphate + ADP + H(+) [RHEA:40327]
  1-octadecanoyl-2-(5Z,8Z,11Z,14Z-eicosatetraenoyl)-sn-glycerol + ATP = 1-octadecanoyl-2-(5Z,8Z,11Z,14Z-eicosatetraenoyl)-sn-glycero-3-phosphate + ADP + H(+) [RHEA:40323]
  1,2-didecanoyl-sn-glycerol + ATP = 1,2-didecanoyl-sn-glycero-3-phosphate + ADP + H(+) [RHEA:43428]
  1-O-alkyl-2-acyl-sn-glycerol + ATP = 1-O-alkyl-2-acyl-sn-glycero-3-phosphate + ADP + H(+) [RHEA:44072]
  a 1-O-alkyl-sn-glycerol + ATP = a 1-O-alkyl-sn-glycero-3-phosphate + ADP + H(+) [RHEA:16937]
  1-O-hexadecyl-2-acetyl-sn-glycerol + ATP = 1-O-hexadecyl-2-acetyl-sn-glycero-3-phosphate + ADP + H(+) [RHEA:41676]
  1-O-hexadecyl-sn-glycerol + ATP = 1-O-hexadecyl-sn-glycero-3-phosphate + ADP + H(+) [RHEA:41672]
  1-O-hexadecyl-2-(5Z,8Z,11Z,14Z-eicosatetraenoyl)-sn-glycerol + ATP = 1-O-hexadecyl-2-(5Z,8Z,11Z,14Z-eicosatetraenoyl)-sn-glycero-3-phosphate + ADP + H(+) [RHEA:40403]
  1-hexadecanoyl-2-(9Z-octadecenoyl)-sn-glycerol + ATP = 1-hexadecanoyl-2-(9Z-octadecenoyl)-sn-glycero-3-phosphate + ADP + H(+) [RHEA:43416]
  1-O-hexadecyl-2-(9Z-octadecenoyl)-sn-glycerol + ATP = 1-O-hexadecyl-2-(9Z-octadecenoyl)-sn-glycero-3-phosphate + ADP + H(+) [RHEA:40407]
  1-hexadecanoyl-2-(5Z,8Z,11Z,14Z-eicosatetraenoyl)-sn-glycerol + ATP = 1-hexadecanoyl-2-(5Z,8Z,11Z,14Z-eicosatetraenoyl)-sn-glycero-3-phosphate + ADP + H(+) [RHEA:40335]
  1-eicosanoyl-2-(5Z,8Z,11Z,14Z)-eicosatetraenoyl-sn-glycerol + ATP = 1-eicosanoyl-2-(5Z,8Z,11Z,14Z)-eicosatetraenoyl-sn-glycero-3-phosphate + ADP + H(+) [RHEA:40331]
  1,2-di-(5Z,8Z,11Z,14Z)-eicosatetraenoyl-sn-glycerol + ATP = 1,2-di-(5Z,8Z,11Z,14Z)-eicosatetraenoyl-sn-glycero-3-phosphate + ADP + H(+) [RHEA:40351]
  1-octadecanoyl-2-(4Z,7Z,10Z,13Z,16Z,19Z-docosahexaenoyl)-sn-glycerol + ATP = 1-octadecanoyl-2-(4Z,7Z,10Z,13Z,16Z,19Z-docosahexaenoyl)-sn-glycero-3-phosphate + ADP + H(+) [RHEA:40359]
  1-octadecanoyl-2-(9Z-octadecenoyl)-sn-glycerol + ATP = 1-octadecanoyl-2-(9Z-octadecenoyl)-sn-glycero-3-phosphate + ADP + H(+) [RHEA:43424]
  1,2-ditetradecanoyl-sn-glycerol + ATP = 1,2-ditetradecanoyl-sn-glycero-3-phosphate + ADP + H(+) [RHEA:43444]
  1-(9Z-octadecenoyl)-2-hexadecanoyl-sn-glycerol + ATP = 1-(9Z)-octadecenoyl-2-hexadecanoyl-sn-glycero-3-phosphate + ADP + H(+) [RHEA:43420]
Member: diacylglycerol kinase (ATP) (EC 2.7.1.107); alkylglycerol kinase (EC 2.7.1.93). Genes: ENSPEMG00000015750.2 (A0A8C8VWR9)
  a 1,2-diacyl-sn-glycerol + ATP = a 1,2-diacyl-sn-glycero-3-phosphate + ADP + H(+) [RHEA:10272]
  1,2-di-(9Z-octadecenoyl)-sn-glycerol + ATP = 1,2-di-(9Z-octadecenoyl)-sn-glycero-3-phosphate + ADP + H(+) [RHEA:40327]
  1-octadecanoyl-2-(5Z,8Z,11Z,14Z-eicosatetraenoyl)-sn-glycerol + ATP = 1-octadecanoyl-2-(5Z,8Z,11Z,14Z-eicosatetraenoyl)-sn-glycero-3-phosphate + ADP + H(+) [RHEA:40323]
  1,2-didecanoyl-sn-glycerol + ATP = 1,2-didecanoyl-sn-glycero-3-phosphate + ADP + H(+) [RHEA:43428]
  1-O-alkyl-2-acyl-sn-glycerol + ATP = 1-O-alkyl-2-acyl-sn-glycero-3-phosphate + ADP + H(+) [RHEA:44072]
  1-O-hexadecyl-sn-glycerol + ATP = 1-O-hexadecyl-sn-glycero-3-phosphate + ADP + H(+) [RHEA:41672]
  1-O-hexadecyl-2-acetyl-sn-glycerol + ATP = 1-O-hexadecyl-2-acetyl-sn-glycero-3-phosphate + ADP + H(+) [RHEA:41676]
  a 1-O-alkyl-sn-glycerol + ATP = a 1-O-alkyl-sn-glycero-3-phosphate + ADP + H(+) [RHEA:16937]
  1-O-hexadecyl-2-(5Z,8Z,11Z,14Z-eicosatetraenoyl)-sn-glycerol + ATP = 1-O-hexadecyl-2-(5Z,8Z,11Z,14Z-eicosatetraenoyl)-sn-glycero-3-phosphate + ADP + H(+) [RHEA:40403]
  1-hexadecanoyl-2-(9Z-octadecenoyl)-sn-glycerol + ATP = 1-hexadecanoyl-2-(9Z-octadecenoyl)-sn-glycero-3-phosphate + ADP + H(+) [RHEA:43416]
  1-O-hexadecyl-2-(9Z-octadecenoyl)-sn-glycerol + ATP = 1-O-hexadecyl-2-(9Z-octadecenoyl)-sn-glycero-3-phosphate + ADP + H(+) [RHEA:40407]
  1,2-dihexadecanoyl-sn-glycerol + ATP = 1,2-dihexadecanoyl-sn-glycero-3-phosphate + ADP + H(+) [RHEA:63324]
  2-(9Z-octadecenoyl)-glycerol + ATP = 2-(9Z-octadecenoyl)-sn-glycero-3-phosphate + ADP + H(+) [RHEA:63328]
Member: diacylglycerol kinase (ATP) (EC 2.7.1.107). Genes: ENSPEMG00000022777.2 (A0A8C8U7X5), ENSPEMG00000009119.2 (A0A8C8VTM4), Dgkh (A0A8C8VYY1)
  1,2-di-(9Z-octadecenoyl)-sn-glycerol + ATP = 1,2-di-(9Z-octadecenoyl)-sn-glycero-3-phosphate + ADP + H(+) [RHEA:40327]
  a 1,2-diacyl-sn-glycerol + ATP = a 1,2-diacyl-sn-glycero-3-phosphate + ADP + H(+) [RHEA:10272]
Member: diacylglycerol kinase (ATP) (EC 2.7.1.107). Genes: Dgki (A0A6J0CT01), ENSPEMG00000009628.2 (A0A8C8TCL5)
  1,2-di-(9Z-octadecenoyl)-sn-glycerol + ATP = 1,2-di-(9Z-octadecenoyl)-sn-glycero-3-phosphate + ADP + H(+) [RHEA:40327]
  a 1,2-diacyl-sn-glycerol + ATP = a 1,2-diacyl-sn-glycero-3-phosphate + ADP + H(+) [RHEA:10272]
  1-octadecanoyl-2-(5Z,8Z,11Z,14Z-eicosatetraenoyl)-sn-glycerol + ATP = 1-octadecanoyl-2-(5Z,8Z,11Z,14Z-eicosatetraenoyl)-sn-glycero-3-phosphate + ADP + H(+) [RHEA:40323]
Member: diacylglycerol kinase (ATP) (EC 2.7.1.107). Genes: ENSPEMG00000023280.2 (A0A8C8U9M2)
  1,2-di-(9Z-octadecenoyl)-sn-glycerol + ATP = 1,2-di-(9Z-octadecenoyl)-sn-glycero-3-phosphate + ADP + H(+) [RHEA:40327]
  a 1,2-diacyl-sn-glycerol + ATP = a 1,2-diacyl-sn-glycero-3-phosphate + ADP + H(+) [RHEA:10272]
  1-octadecanoyl-2-(5Z,8Z,11Z,14Z-eicosatetraenoyl)-sn-glycerol + ATP = 1-octadecanoyl-2-(5Z,8Z,11Z,14Z-eicosatetraenoyl)-sn-glycero-3-phosphate + ADP + H(+) [RHEA:40323]
  1-octadecanoyl-2-(9Z,12Z)-octadecadienoyl-sn-glycerol + ATP = 1-octadecanoyl-2-(9Z,12Z-octadecadienoyl)-sn-glycero-3-phosphate + ADP + H(+) [RHEA:40339]
  1,2-di-(5Z,8Z,11Z,14Z)-eicosatetraenoyl-sn-glycerol + ATP = 1,2-di-(5Z,8Z,11Z,14Z)-eicosatetraenoyl-sn-glycero-3-phosphate + ADP + H(+) [RHEA:40351]
  1-eicosanoyl-2-(5Z,8Z,11Z,14Z)-eicosatetraenoyl-sn-glycerol + ATP = 1-eicosanoyl-2-(5Z,8Z,11Z,14Z)-eicosatetraenoyl-sn-glycero-3-phosphate + ADP + H(+) [RHEA:40331]
  1-hexadecanoyl-2-(5Z,8Z,11Z,14Z-eicosatetraenoyl)-sn-glycerol + ATP = 1-hexadecanoyl-2-(5Z,8Z,11Z,14Z-eicosatetraenoyl)-sn-glycero-3-phosphate + ADP + H(+) [RHEA:40335]
  1,2-di-(9Z,12Z-octadecadienoyl)-sn-glycerol + ATP = 1,2-di-(9Z,12Z-octadecadienoyl)-sn-glycero-3-phosphate + ADP + H(+) [RHEA:40355]
